Glycine and Serine Metabolism in Maribacter arcticus DSM 23546
Subsystem of EMBL GEMs Maribacter arcticus DSM 23546, a genome-scale metabolic model of Maribacter arcticus DSM 23546. It holds 8 reactions and 11 genes.
The model file names no subsystems; reactions are grouped by the subsystem or pathway that their identifiers have in BiGG, VMH, KEGG or MetaCyc, so a group may be only a fragment of its pathway.

1. D-serine dehydrogenase (DSERDHr)
   Nicotinamide adenine dinucleotide phosphate + D-Serine <-> 2-Aminomalonate semialdehyde + H+ + Nicotinamide adenine dinucleotide phosphate - reduced  (cytosol)
   Genes: WP_079511361.1

2. L-serine dehydrogenase (LSERDHr), EC 1.1.1.276
   Nicotinamide adenine dinucleotide phosphate + L-Serine <-> 2-Aminomalonate semialdehyde + H+ + Nicotinamide adenine dinucleotide phosphate - reduced  (cytosol)
   Genes: WP_079511361.1

3. Glycine hydroxymethyltransferase, reversible (GHMT2r), EC 2.1.2.1
   L-Serine + 5,6,7,8-Tetrahydrofolate <-> Glycine + H2O + 5,10-Methylenetetrahydrofolate  (cytosol)
   Genes: WP_079513554.1

4. Glycine C-acetyltransferase (GLYAT), EC 2.3.1.37
   Acetyl-CoA + Glycine <-> L-2-Amino-3-oxobutanoate + Coenzyme A  (cytosol)
   Genes: WP_079511268.1 or WP_079511398.1 or WP_079512041.1

5. Glycerate kinase (GLYCK2), EC 2.7.1.31
   ATP + (R)-Glycerate -> D-Glycerate 2-phosphate + ADP + H+  (cytosol)
   Genes: WP_079511200.1

6. Phosphoglycerate dehydrogenase (PGCD), EC 1.1.1.95
   3-Phospho-D-glycerate + Nicotinamide adenine dinucleotide -> 3-Phosphohydroxypyruvate + H+ + Nicotinamide adenine dinucleotide - reduced  (cytosol)
   Genes: WP_079511857.1 or WP_079513098.1 or WP_079513880.1

7. Phosphoserine transaminase (PSERT), EC 2.6.1.52
   3-Phosphohydroxypyruvate + L-Glutamate -> 2-Oxoglutarate + O-Phospho-L-serine  (cytosol)
   Genes: WP_079513097.1

8. L-serine deaminase (SERD_L), EC 4.3.1.19
   L-Serine -> Ammonium + Pyruvate  (cytosol)
   Genes: WP_079512257.1